Organism: Eolophus roseicapilla. Proteins placed by automatic annotation (unreviewed entries).

Other members. Genes: Cyp7a1 (EOLROS_R06866, A0A851Y2D3)

Pathway: bile acid biosynthesis (lipid metabolism) in Eolophus roseicapilla.
